Organism: Microbacterium hominis. Proteins placed by automatic annotation (unreviewed entries).

Sub-pathway: ppGpp from GTP
Step 1 of 2: GTP diphosphokinase (EC 2.7.6.5). Genes: RM52_09885 (A0A0B4DSV4), HQM25_08965 (A0A7D4Q133)
  GTP + ATP = guanosine 3'-diphosphate 5'-triphosphate + AMP [RHEA:22088]

Pathway: ppGpp biosynthesis (purine metabolism) in Microbacterium hominis.
